Drug metabolism in Lactobacillus buchneri CD034
Subsystem of AGORA2 Lactobacillus buchneri CD034, a genome-scale metabolic model of Lactobacillus buchneri CD034, version 2.01. It holds 171 reactions and 5 genes.
Reactions are grouped by the subsystem they have in other AGORA2 strains.

1. 1-hydroxy S-ibuprofen beta-glucuronidase
   1-hydroxy S-ibuprofen-glucuronide + H2O → 1-hydroxy S-ibuprofen + D-glucuronate + H+  (cytoplasm)
   Genes: 1071400.3.1851_56.peg or 1071400.3.245_56.peg

2. 1-OH-midazolam-glucuronide beta-glucuronidase
   1-OH-midazolam-glucuronide + H2O → 1-OH-midazolam + D-glucuronate  (cytoplasm)
   Genes: 1071400.3.1851_56.peg or 1071400.3.245_56.peg

3. 2-hydroxy-atorvastatin-acyl-glucuronide beta-glucuronidase
   2-hydroxy-atorvastatin-acyl-glucuronide + H2O → 2-hydroxy-atorvastatin-acid / ortho-hydroxy-atorvastatin acid + D-glucuronate + H+  (cytoplasm)
   Genes: 1071400.3.1851_56.peg or 1071400.3.245_56.peg

4. 2-hydroxy-atorvastatin-lactone-glucuronide beta-glucuronidase
   2-hydroxy-atorvastatin-lactone-glucuronide + H2O → 2-hydroxy-atorvastatin-lactone / ortho-hydroxy-atorvastatin lactone + D-glucuronate  (cytoplasm)
   Genes: 1071400.3.1851_56.peg or 1071400.3.245_56.peg

5. 2-hydroxy-S-ibuprofen beta-glucuronidase
   2-hydroxy S-ibuprofen-glucuronide + H2O → 2-hydroxy-S-ibuprofen + D-glucuronate + H+  (cytoplasm)
   Genes: 1071400.3.1851_56.peg or 1071400.3.245_56.peg

6. 2-Hydroxy Carbamazepine Glucuronide beta-glucuronidase
   2-Hydroxy Carbamazepine Glucuronide + H2O → 2-Hydroxycarbamazepine + D-glucuronate  (cytoplasm)
   Genes: 1071400.3.1851_56.peg or 1071400.3.245_56.peg

7. 2-Hydroxymetronidazole Glucuronide beta-glucuronidase
   2-Hydroxymetronidazole Glucuronide + H2O → 2-Hydroxymetronidazole + D-glucuronate  (cytoplasm)
   Genes: 1071400.3.1851_56.peg or 1071400.3.245_56.peg

8. 3-hydroxy S-ibuprofen beta-glucuronidase
   3-hydroxy S-ibuprofen-glucuronide + H2O → 3-hydroxy S-ibuprofen + D-glucuronate + H+  (cytoplasm)
   Genes: 1071400.3.1851_56.peg or 1071400.3.245_56.peg

9. 3-Hydroxy Carbamazepine Glucuronide beta-glucuronidase
   3-Hydroxy Carbamazepine Glucuronide + H2O → 3-Hydroxycarbamazepine + D-glucuronate  (cytoplasm)
   Genes: 1071400.3.1851_56.peg or 1071400.3.245_56.peg

10. 3-Hydroxydesloratadine Glucuronide beta-glucuronidase
   3-Hydroxydesloratadine Glucuronide + H2O → 3-Hydroxydesloratadine + D-glucuronate  (cytoplasm)
   Genes: 1071400.3.1851_56.peg or 1071400.3.245_56.peg

11. 3-Hydroxy N-Desethylamiodarone Glucuronide (3-Hydroxy_MDEA_Glc) (M15) beta-glucuronidase
   3-Hydroxy N-Desethylamiodarone Glucuronide (3-Hydroxy_MDEA_Glc) (M15) + H2O → 3-Hydroxy N-Desethylamiodarone (3-Hydroxy_MDEA) (M8) + D-glucuronate  (cytoplasm)
   Genes: 1071400.3.1851_56.peg or 1071400.3.245_56.peg

12. 3-Hydroxymorphinan O-Glucuronide beta-glucuronidase
   3-Hydroxymorphinan O-Glucuronide + H2O → 3-Hydroxymorphinan + D-glucuronate  (cytoplasm)
   Genes: 1071400.3.1851_56.peg or 1071400.3.245_56.peg

13. 4-Dehydroxytempol 1-O-Glucuronide beta-glucuronidase
   4-Dehydroxytempol 1-O-Glucuronide + H2O → 4-Dehydroxytempol + D-glucuronate + H+  (cytoplasm)
   Genes: 1071400.3.1851_56.peg or 1071400.3.245_56.peg

14. 4-OH-midazolam-glucuronide beta-glucuronidase
   4-OH-midazolam-glucuronide + H2O → 4-OH-midazolam + D-glucuronate  (cytoplasm)
   Genes: 1071400.3.1851_56.peg or 1071400.3.245_56.peg

15. 4-Hydroxydiclofenac Glucuronide beta-glucuronidase
   4-Hydroxydiclofenac Glucuronide + H2O → 4-Hydroxydiclofenac + D-glucuronate + H+  (cytoplasm)
   Genes: 1071400.3.1851_56.peg or 1071400.3.245_56.peg

16. 4-Hydroxybenzyl Ketoprofen Glucuronide beta-glucuronidase
   4-Hydroxybenzyl Ketoprofen Glucuronide + H2O → 4-Hydroxybenzyl Ketoprofen + D-glucuronate + H+  (cytoplasm)
   Genes: 1071400.3.1851_56.peg or 1071400.3.245_56.peg

17. 4-Hydroxy Levamisole Glucuronide beta-glucuronidase
   4-Hydroxy Levamisole Glucuronide + H2O → 4-Hydroxy Levamisole (M1) + D-glucuronate  (cytoplasm)
   Genes: 1071400.3.1851_56.peg or 1071400.3.245_56.peg

18. 4-Hydroxymethamphetamine Glucuronide beta-glucuronidase
   4-Hydroxymethamphetamine Glucuronide + H2O → 4-Hydroxymethamphetamine + D-glucuronate + H+  (cytoplasm)
   Genes: 1071400.3.1851_56.peg or 1071400.3.245_56.peg

19. 4-Hydroxypropranolol Glucuronide beta-glucuronidase
   4-Hydroxypropranolol Glucuronide + H2O → 4-Hydroxypropanolol + D-glucuronate  (cytoplasm)
   Genes: 1071400.3.1851_56.peg or 1071400.3.245_56.peg

20. 4-Hydroxy Triazolam Glucuronide beta-glucuronidase
   4-Hydroxy Triazolam Glucuronide + H2O → 4-Hydroxytriazolam + D-glucuronate  (cytoplasm)
   Genes: 1071400.3.1851_56.peg or 1071400.3.245_56.peg

21. 4-Hydroxyvoriconazole Glucuronide beta-glucuronidase
   4-Hydroxyvoriconazole Glucuronide + H2O → 4-Hydroxyvoriconazole + D-glucuronate + H+  (cytoplasm)
   Genes: 1071400.3.1851_56.peg or 1071400.3.245_56.peg

22. 5-hydroxy-fluvastatin-glucuronide beta-glucuronidase
   5-hydroxy-fluvastatin-glucuronide + H2O → 5-hydroxy-fluvastatin + D-glucuronate  (cytoplasm)
   Genes: 1071400.3.1851_56.peg or 1071400.3.245_56.peg

23. 5-Hydroxy-Sulfapyridine-O-Glucuronide beta-glucuronidase
   5-Hydroxy-Sulfapyridine-O-Glucuronide + H2O → 5-Hydroxy-Sulfapyridine + D-glucuronate + H+  (cytoplasm)
   Genes: 1071400.3.1851_56.peg or 1071400.3.245_56.peg

24. 6-beta-OH-gliclazide-glucuronide beta-glucuronidase
   6-beta-OH-gliclazide-glucuronide + H2O → 6-beta-OH-gliclazide + D-glucuronate  (cytoplasm)
   Genes: 1071400.3.1851_56.peg or 1071400.3.245_56.peg

25. 6-hydroxy-fluvastatin-glucuronide beta-glucuronidase
   6-hydroxy-fluvastatin-glucuronide + H2O → 6-hydroxy-fluvastatin + D-glucuronate  (cytoplasm)
   Genes: 1071400.3.1851_56.peg or 1071400.3.245_56.peg

26. 7-beta-OH-gliclazide beta-glucuronidase
   7-beta-OH-gliclazide-glucuronide + H2O → 7-beta-OH-gliclazide + D-glucuronate  (cytoplasm)
   Genes: 1071400.3.1851_56.peg or 1071400.3.245_56.peg

27. 7-hydroxy-Efavirenz Glucuronide beta-glucuronidase
   7-hydroxy-Efavirenz Glucuronide + H2O → 7-hydroxy-Efavirenz + D-glucuronate + H+  (cytoplasm)
   Genes: 1071400.3.1851_56.peg or 1071400.3.245_56.peg

28. 8 14-Dihydroxyefavirenz Glucuronide beta-glucuronidase
   8,14-Dihydroxyefavirenz Glucuronide + H2O → 8,14-Dihydroxyefavirenz + D-glucuronate + H+  (cytoplasm)
   Genes: 1071400.3.1851_56.peg or 1071400.3.245_56.peg

29. 8-hydroxy-Efavirenz Glucuronide beta-glucuronidase
   8-hydroxy-Efavirenz Glucuronide + H2O → 8-hydroxy-Efavirenz + D-glucuronate + H+  (cytoplasm)
   Genes: 1071400.3.1851_56.peg or 1071400.3.245_56.peg

30. Acetaminophen glucuronide beta-glucuronidase
   Acetaminophen glucuronide + H2O → acetaminophen/ paracetamol + D-glucuronate  (cytoplasm)
   Genes: 1071400.3.1851_56.peg or 1071400.3.245_56.peg

31. Acetaminophen Glucuronide beta-glucuronidase
   Acetaminophen Glucuronide + H2O → acetaminophen/ paracetamol + D-glucuronate  (cytoplasm)
   Genes: 1071400.3.1851_56.peg or 1071400.3.245_56.peg

32. Acetyl 4-Aminobenzoylglycine Glucuronide beta-glucuronidase
   Acetyl 4-Aminobenzoylglycine Glucuronide + H2O → Acetyl 4-Aminobenzoylglycine + D-glucuronate  (cytoplasm)
   Genes: 1071400.3.1851_56.peg or 1071400.3.245_56.peg

33. 4-Hydroxyalprazolam Glucuronide beta-glucuronidase
   4-Hydroxyalprazolam Glucuronide + H2O → 4-Hydroxyalprazolam + D-glucuronate  (cytoplasm)
   Genes: 1071400.3.1851_56.peg or 1071400.3.245_56.peg

34. Alpha-Hydroxyalprazolam Glucuronide beta-glucuronidase
   Alpha-Hydroxyalprazolam Glucuronide + H2O → Alpha-Hydroxyalprazolam + D-glucuronate  (cytoplasm)
   Genes: 1071400.3.1851_56.peg or 1071400.3.245_56.peg

35. Desmethylalfentanil Glucuronide (AM14 Glucuronide) beta-glucuronidase
   Desmethylalfentanil Glucuronide (AM14 Glucuronide) + H2O → Desmethylalfentanil (AM14) + D-glucuronate + H+  (cytoplasm)
   Genes: 1071400.3.1851_56.peg or 1071400.3.245_56.peg

36. AM1c-glucuronide (cyclosporine) beta-glucuronidase
   AM1c-glucuronide (cyclosporine) + H2O → AM1c (cyclosporine) + D-glucuronate  (cytoplasm)
   Genes: 1071400.3.1851_56.peg or 1071400.3.245_56.peg

37. N-(4-Hydroxyphenyl)Propanamide Glucuronide (AM5 Glucuronide) beta-glucuronidase
   N-(4-Hydroxyphenyl)Propanamide Glucuronide (AM5 Glucuronide) + H2O → N-(4-Hydroxyphenyl)Propanamide (AM5) + D-glucuronate + H+  (cytoplasm)
   Genes: 1071400.3.1851_56.peg or 1071400.3.245_56.peg

38. Desmethylnoralfentanil Glucuronide (AM6 Glucuronide) beta-glucuronidase
   Desmethylnoralfentanil Glucuronide (AM6 Glucuronide) + H2O → Desmethylnoralfentanil (AM6) + D-glucuronate + H+  (cytoplasm)
   Genes: 1071400.3.1851_56.peg or 1071400.3.245_56.peg

39. Carboxylamiodarone Glucuronide (M19) beta-glucuronidase
   Carboxylamiodarone Glucuronide (M19) + H2O → Carboxylamiodarone (M12) + D-glucuronate + H+  (cytoplasm)
   Genes: 1071400.3.1851_56.peg or 1071400.3.245_56.peg

40. Amiodarone Glucuronide (M16) beta-glucuronidase
   Amiodarone Glucuronide (M16) + H2O → Amiodarone + D-glucuronate + H+  (cytoplasm)
   Genes: 1071400.3.1851_56.peg or 1071400.3.245_56.peg

41. Amantadine M6 Glucuronide beta-glucuronidase
   Amantadine M6 Glucuronide + H2O → Oxidation Product Of M3 M6 + D-glucuronate  (cytoplasm)
   Genes: 1071400.3.1851_56.peg or 1071400.3.245_56.peg

42. 4-Aminobenzoylglycine Glucuronide beta-glucuronidase
   4-Aminobenzoylglycine Glucuronide + H2O → 4-Aminobenzoylglycine + D-glucuronate  (cytoplasm)
   Genes: 1071400.3.1851_56.peg or 1071400.3.245_56.peg

43. atorvastatin-acyl-glucuronide / G2 beta-glucuronidase
   atorvastatin-acyl-glucuronide / G2 → atorvastatin-lactone + D-glucuronate  (cytoplasm)
   Genes: 1071400.3.1851_56.peg or 1071400.3.245_56.peg

44. atorvastatin-ether-glucuronide -G1 beta-glucuronidase
   atorvastatin-ether-glucuronide -G1 + 2 H2O → atorvastatin-acid + 2 D-glucuronate  (cytoplasm)
   Genes: 1071400.3.1851_56.peg or 1071400.3.245_56.peg

45. atorvastatin-lactone-ether-glucuronide / G3 beta-glucuronidase
   atorvastatin-lactone-ether-glucuronide / G3 + H2O → atorvastatin-lactone + D-glucuronate  (cytoplasm)
   Genes: 1071400.3.1851_56.peg or 1071400.3.245_56.peg

46. Bis-(P-Hydroxy-Phenyl)-Pyridyl-2-Methane Glucuronide beta-glucuronidase
   Bis-(P-Hydroxy-Phenyl)-Pyridyl-2-Methane Glucuronide + H2O → (Bis-(P-Hydroxyphenyl)-Pyridyl-2-Methane + D-glucuronate + H+  (cytoplasm)
   Genes: 1071400.3.1851_56.peg or 1071400.3.245_56.peg

47. BILR M10 beta-glucuronidase
   BILR M10 + H2O → BILR 355 + D-glucuronate + H+  (cytoplasm)
   Genes: 1071400.3.1851_56.peg or 1071400.3.245_56.peg

48. BILR M12 beta-glucuronidase
   BILR M12 + H2O → BILR M7 + D-glucuronate + H+  (cytoplasm)
   Genes: 1071400.3.1851_56.peg or 1071400.3.245_56.peg

49. BILR M15 beta-glucuronidase
   BILR M15 + H2O → BILR M14 + D-glucuronate + H+  (cytoplasm)
   Genes: 1071400.3.1851_56.peg or 1071400.3.245_56.peg

50. BILR M16 beta-glucuronidase
   BILR M16 + H2O → BILR 355 + D-glucuronate + H+  (cytoplasm)
   Genes: 1071400.3.1851_56.peg or 1071400.3.245_56.peg

51. Bosentan Glucuronide beta-glucuronidase
   Bosentan Glucuronide + H2O → Bosentan + D-glucuronate + H+  (cytoplasm)
   Genes: 1071400.3.1851_56.peg or 1071400.3.245_56.peg

52. Benzoic Acid Glucuronide beta-glucuronidase
   Benzoic Acid Glucuronide + H2O → benzoate + D-glucuronate + H+  (cytoplasm)
   Genes: 1071400.3.1851_56.peg or 1071400.3.245_56.peg

53. S-carboxy ibuprofen beta-glucuronidase
   S-carboxy ibuprofen glucuronide + H2O → S-carboxy ibuprofen + D-glucuronate + H+  (cytoplasm)
   Genes: 1071400.3.1851_56.peg or 1071400.3.245_56.peg

54. Carbamazepine Glucuronide beta-glucuronidase
   Carbamazepine Glucuronide + H2O → Carbamazepine + D-glucuronate  (cytoplasm)
   Genes: 1071400.3.1851_56.peg or 1071400.3.245_56.peg

55. CD6168 Glucuronide beta-glucuronidase
   CD6168 Glucuronide + H2O → CD6168 + D-glucuronate + 2 H+  (cytoplasm)
   Genes: 1071400.3.1851_56.peg or 1071400.3.245_56.peg

56. Chloramphenicol 3-Glucuronide beta-glucuronidase
   Chloramphenicol 3-Glucuronide + H2O → Chloramphenicol + D-glucuronate  (cytoplasm)
   Genes: 1071400.3.1851_56.peg or 1071400.3.245_56.peg

57. Chloramphenicol Microbiota nitroreduction
   Chloramphenicol + H+ + NADPH ⇌ H2O + NADP+ + Nitrosochloramphenicol  (cytoplasm)
   Genes: 1071400.3.840.peg

58. Carboxycelecoxib Glucuronide beta-glucuronidase
   Carboxycelecoxib Glucuronide + H2O → Carboxycelecoxib + D-glucuronate + H+  (cytoplasm)
   Genes: 1071400.3.1851_56.peg or 1071400.3.245_56.peg

59. Celecoxib Glucuronide beta-glucuronidase
   Celecoxib Glucuronide + H2O → Celecoxib + D-glucuronate  (cytoplasm)
   Genes: 1071400.3.1851_56.peg or 1071400.3.245_56.peg

60. Clopidogrel Acyl-Beta-D-Glucuronide beta-glucuronidase
   Clopidogrel Acyl-Beta-D-Glucuronide + H2O → Clopidogrel Carboxylic Acid + D-glucuronate  (cytoplasm)
   Genes: 1071400.3.1851_56.peg or 1071400.3.245_56.peg

61. cerivastatin-M1-glucuronide beta-glucuronidase
   cerivastatin-M1-glucuronide + H2O → cerivastatin-M1 + D-glucuronate  (cytoplasm)
   Genes: 1071400.3.1851_56.peg or 1071400.3.245_56.peg

62. cerivastatin-M23-glucuronide beta-glucuronidase
   cerivastatin-M23-glucuronide + H2O → cerivastatin-M23 + D-glucuronate  (cytoplasm)
   Genes: 1071400.3.1851_56.peg or 1071400.3.245_56.peg

63. Clonazepam Microbiota nitroreduction
   Clonazepam + 3 H+ + 3 NADPH ⇌ 7-Aminoclonazepam + 2 H2O + 3 NADP+  (cytoplasm)
   Genes: 1071400.3.840.peg

64. Deaminated Amiodarone Glucuronide (M14) beta-glucuronidase
   Deaminated Amiodarone Glucuronide (M14) + H2O → Deaminated Amiodarone (M5) + D-glucuronate  (cytoplasm)
   Genes: 1071400.3.1851_56.peg or 1071400.3.245_56.peg

65. Diclofenac Acyl Glucuronide beta-glucuronidase
   Diclofenac Acyl Glucuronide + H2O → Diclofenac + D-glucuronate + H+  (cytoplasm)
   Genes: 1071400.3.1851_56.peg or 1071400.3.245_56.peg

66. Di-N-Desethylamiodarone Glucuronide Conjugate (DDEA_Glc) beta-glucuronidase
   Di-N-Desethylamiodarone Glucuronide Conjugate (DDEA_Glc) + H2O → Di-N-Desethylamiodarone (DDEA) + D-glucuronate  (cytoplasm)
   Genes: 1071400.3.1851_56.peg or 1071400.3.245_56.peg

67. Desmethylastemozole Glucuronide beta-glucuronidase
   Desmethylastemozole Glucuronide + H2O → Desmethylastemizole + D-glucuronate  (cytoplasm)
   Genes: 1071400.3.1851_56.peg or 1071400.3.245_56.peg

68. Digoxin 16-Glucuronide beta-glucuronidase
   Digoxin 16-Glucuronide + H2O → Digoxin + D-glucuronate + H+  (cytoplasm)
   Genes: 1071400.3.1851_56.peg or 1071400.3.245_56.peg

69. Deleobuvir Glucuronide beta-glucuronidase
   Deleobuvir Glucuronide + H2O → Deleobuvir + D-glucuronate + 2 H+  (cytoplasm)
   Genes: 1071400.3.1851_56.peg or 1071400.3.245_56.peg

70. Donepezil Metabolite M11 beta-glucuronidase
   Donepezil Metabolite M11 + H2O → 6-O-Desmethyldonepezil + D-glucuronate  (cytoplasm)
   Genes: 1071400.3.1851_56.peg or 1071400.3.245_56.peg

71. Donepezil Metabolite M12 beta-glucuronidase
   Donepezil Metabolite M12 + H2O → 5-O-Desmethyl Donepezil + D-glucuronate  (cytoplasm)
   Genes: 1071400.3.1851_56.peg or 1071400.3.245_56.peg

72. Donepezil Metabolite M13 beta-glucuronidase
   Donepezil Metabolite M13 + H2O → Donepezil Metabolite M9 + D-glucuronate  (cytoplasm)
   Genes: 1071400.3.1851_56.peg or 1071400.3.245_56.peg

73. Donepezil Metabolite M14 beta-glucuronidase
   Donepezil Metabolite M14 + H2O → Donepezil Metabolite M9 + D-glucuronate  (cytoplasm)
   Genes: 1071400.3.1851_56.peg or 1071400.3.245_56.peg

74. Etravarine Dihydroxylated Glucuronide beta-glucuronidase
   Etravarine Dihydroxylated Glucuronide + H2O → Etravarine Dihydroxylated (M4, M5, M6) + D-glucuronate + H+  (cytoplasm)
   Genes: 1071400.3.1851_56.peg or 1071400.3.245_56.peg

75. Dihydroxyvoriconazole Glucuronide beta-glucuronidase
   Dihydroxyvoriconazole Glucuronide + H2O → Dihydroxyvoriconazole + D-glucuronate + H+  (cytoplasm)
   Genes: 1071400.3.1851_56.peg or 1071400.3.245_56.peg

76. Dextrorphan O-Glucuronide beta-glucuronidase
   Dextrorphan O-Glucuronide + H2O → Dextrorphan + D-glucuronate + H+  (cytoplasm)
   Genes: 1071400.3.1851_56.peg or 1071400.3.245_56.peg

77. Efavirenz Glucuronide beta-glucuronidase
   Efavirenz Glucuronide + H2O → Efavirenz + D-glucuronate + H+  (cytoplasm)
   Genes: 1071400.3.1851_56.peg or 1071400.3.245_56.peg

78. Eltrombopag Glucuronide (M2) beta-glucuronidase
   Eltrombopag Glucuronide (M2) + H2O → Eltrombopag + D-glucuronate + H+  (cytoplasm)
   Genes: 1071400.3.1851_56.peg or 1071400.3.245_56.peg

79. Eltrombopag M4 (Glucuronide Conjugate) beta-glucuronidase
   Eltrombopag M4 (Glucuronide Conjugate) + H2O → D-glucuronate + H+ + Sb_Y (Intermediate Of M4)  (cytoplasm)
   Genes: 1071400.3.1851_56.peg or 1071400.3.245_56.peg

80. Estradiol-17-glucuronide beta-glucuronidase
   17beta-estradiol 3-glucosiduronic acid + H2O → Estradiol c + D-glucuronate + H+  (cytoplasm)
   Genes: 1071400.3.1851_56.peg or 1071400.3.245_56.peg

81. Estriol-16-glucuronide beta-glucuronidase
   16-Glucuronide-estriol + H2O → Estriol c + D-glucuronate + H+  (cytoplasm)
   Genes: 1071400.3.1851_56.peg or 1071400.3.245_56.peg

82. Estrone-3-glucuronide beta-glucuronidase
   estrone 3-glucosiduronic acid + H2O → Estrone cytosol + D-glucuronate + H+  (cytoplasm)
   Genes: 1071400.3.1851_56.peg or 1071400.3.245_56.peg

83. Ezetimibe Glucuronide beta-glucuronidase
   Ezetimibe Glucuronide + H2O → Ezetimibe + D-glucuronate  (cytoplasm)
   Genes: 1071400.3.1851_56.peg or 1071400.3.245_56.peg

84. Cytosine Deaminase (5-Fluorocytosine)
   5-Fluorocytosine + H2O + H+ → 5-Fluorouracil + Ammonium  (cytoplasm)
   Genes: 1071400.3.2047.peg or 1071400.3.98.peg

85. fluvstatin-glucuronide beta-glucuronidase
   fluvstatin-glucuronide + H2O → fluvastatin + D-glucuronate  (cytoplasm)
   Genes: 1071400.3.1851_56.peg or 1071400.3.245_56.peg

86. des-isopropyl-dihydro-fluvastatin-tetranor-glucuronide beta-glucuronidase
   des-isopropyl-dihydro-fluvastatin-tetranor-glucuronide + H2O → des-isopropyl-dihydro-fluvastatin-tetranor + D-glucuronate  (cytoplasm)
   Genes: 1071400.3.1851_56.peg or 1071400.3.245_56.peg

87. Galantamine Glucuronide beta-glucuronidase
   Galantamine Glucuronide + H2O → D-glucuronate + Galantamine  (cytoplasm)
   Genes: 1071400.3.1851_56.peg or 1071400.3.245_56.peg

88. Gemfibrozil 1-O-Beta-Glucuronide beta-glucuronidase
   Gemfibrozil 1-O-Beta-Glucuronide + H2O → D-glucuronate + Gemfibrozil + H+  (cytoplasm)
   Genes: 1071400.3.1851_56.peg or 1071400.3.245_56.peg

89. M3 Glucuronide beta-glucuronidase
   M3 Glucuronide + H2O → D-glucuronate + Gemfibrozil M3 (Benzoic Acid Metabolite) + H+  (cytoplasm)
   Genes: 1071400.3.1851_56.peg or 1071400.3.245_56.peg

90. M2 Glucuronide beta-glucuronidase
   M2 Glucuronide + H2O → D-glucuronate + Gemfibrozil M2 (Benzyl Alcohol Metabolite) + H+  (cytoplasm)
   Genes: 1071400.3.1851_56.peg or 1071400.3.245_56.peg

91. M1 Glucuronide beta-glucuronidase
   M1 Glucuronide + H2O → D-glucuronate + Gemfibrozil M1 (4-Ring Hydroxylated Metabolite) + H+  (cytoplasm)
   Genes: 1071400.3.1851_56.peg or 1071400.3.245_56.peg

92. glucuronide-thiomethyl-acetaminophen conjugate beta-glucuronidase
   glucuronide-thiomethyl-acetaminophen conjugate + H2O → D-glucuronate + thiomethyl-conjugate-acetaminophen  (cytoplasm)
   Genes: 1071400.3.1851_56.peg or 1071400.3.245_56.peg

93. Hesperetin 3 7-Diglucuronide beta-glucuronidase
   H2O + Hesperetin 3,7-Diglucuronide → D-glucuronate + Hesperetin 7-O-Glucuronide (Aglycone Of Hesperidin)  (cytoplasm)
   Genes: 1071400.3.1851_56.peg or 1071400.3.245_56.peg

94. Hesperetin 7-O-Glucuronide (Aglycone Of Hesperidin) beta-glucuronidase
   H2O + Hesperetin 7-O-Glucuronide (Aglycone Of Hesperidin) → D-glucuronate + Hesperetin  (cytoplasm)
   Genes: 1071400.3.1851_56.peg or 1071400.3.245_56.peg

95. Hesperetin 3 7-Diglucuronide beta-glucuronidase
   H2O + Hesperetin 3,7-Diglucuronide → D-glucuronate + Hesperetin 3-O-Glucuronide (Aglycone Of Hesperidin)  (cytoplasm)
   Genes: 1071400.3.1851_56.peg or 1071400.3.245_56.peg

96. Hesperetin 3-O-Glucuronide (Aglycone Of Hesperidin) beta-glucuronidase
   H2O + Hesperetin 3-O-Glucuronide (Aglycone Of Hesperidin) → D-glucuronate + Hesperetin  (cytoplasm)
   Genes: 1071400.3.1851_56.peg or 1071400.3.245_56.peg

97. Hesperetin 3-O-Glucuronide 7-Sulfate beta-glucuronidase
   H2O + Hesperetin 3-O-Glucuronide 7-Sulfate → D-glucuronate + H+ + Hesperetin 7-O-Sulfate  (cytoplasm)
   Genes: 1071400.3.1851_56.peg or 1071400.3.245_56.peg

98. Hesperetin 7-O-Glucuronide 3-Sulfate beta-glucuronidase
   H2O + Hesperetin 7-O-Glucuronide 3-Sulfate → D-glucuronate + H+ + Hesperetin 3-O-Sulfate  (cytoplasm)
   Genes: 1071400.3.1851_56.peg or 1071400.3.245_56.peg

99. ibuprofen acyl glucuronide beta-glucuronidase
   H2O + ibuprofen acyl glucuronide → D-glucuronate + H+ + ibuprofen-S  (cytoplasm)
   Genes: 1071400.3.1851_56.peg or 1071400.3.245_56.peg

100. Indomethacin Glucuronide beta-glucuronidase
   H2O + Indomethacin Glucuronide → D-glucuronate + H+ + Indomethacin  (cytoplasm)
   Genes: 1071400.3.1851_56.peg or 1071400.3.245_56.peg

101. Indanyl Glucuronide M1 beta-glucuronidase
   H2O + Indanyl Glucuronide M1 → D-glucuronate + H+ + Indinavir  (cytoplasm)
   Genes: 1071400.3.1851_56.peg or 1071400.3.245_56.peg

102. Isosorbide 5-Mononitrate 2-Beta-D-Glucuronide beta-glucuronidase
   H2O + Isosorbide 5-Mononitrate 2-Beta-D-Glucuronide → D-glucuronate + Isosorbide 5-Mononitrate  (cytoplasm)
   Genes: 1071400.3.1851_56.peg or 1071400.3.245_56.peg

103. Ketoprofen Glucuronide beta-glucuronidase
   H2O + Ketoprofen Glucuronide → D-glucuronate + H+ + Ketoprofen (2-(3-Benzoylphenyl)Propionic Acid)  (cytoplasm)
   Genes: 1071400.3.1851_56.peg or 1071400.3.245_56.peg

104. Losartan-N1-glucuronide beta-glucuronidase
   H2O + Losartan-N1-glucuronide → D-glucuronate + H+ + Losartan  (cytoplasm)
   Genes: 1071400.3.1851_56.peg or 1071400.3.245_56.peg

105. Losartan-M4 (glucuronide derivative) beta-glucuronidase
   H2O + Losartan-M4 (glucuronide derivative) → D-glucuronate + H+ + Losartan-E3174/ losartan-M6  (cytoplasm)
   Genes: 1071400.3.1851_56.peg or 1071400.3.245_56.peg

106. Losartan-N2-glucuronide / Losartan-M7 beta-glucuronidase
   H2O + Losartan-N2-glucuronide / Losartan-M7 → D-glucuronate + H+ + Losartan  (cytoplasm)
   Genes: 1071400.3.1851_56.peg or 1071400.3.245_56.peg

107. Midazolam-glucuronide beta-glucuronidase
   H2O + Midazolam-Glucuronide → D-glucuronate + H+ + Midazolam  (cytoplasm)
   Genes: 1071400.3.1851_56.peg or 1071400.3.245_56.peg

108. Midazolam Glucuronide beta-glucuronidase
   H2O + Midazolam Glucuronide → D-glucuronate + Midazolam  (cytoplasm)
   Genes: 1071400.3.1851_56.peg or 1071400.3.245_56.peg

109. Misonidazole Glucuronide beta-glucuronidase
   H2O + Misonidazole Glucuronide → D-glucuronate + Misonidazole  (cytoplasm)
   Genes: 1071400.3.1851_56.peg or 1071400.3.245_56.peg

110. Morphine 3-Glucuronide beta-glucuronidase
   H2O + Morphine 3-Glucuronide → D-glucuronate + H+ + Morphine  (cytoplasm)
   Genes: 1071400.3.1851_56.peg or 1071400.3.245_56.peg

111. Morphine 6-Glucuronide beta-glucuronidase
   H2O + Morphine 6-Glucuronide → D-glucuronate + H+ + Morphine  (cytoplasm)
   Genes: 1071400.3.1851_56.peg or 1071400.3.245_56.peg

112. Metronidazole Beta-D-Glucuronide beta-glucuronidase
   H2O + Metronidazole Beta-D-Glucuronide → D-glucuronate + Metronidazole  (cytoplasm)
   Genes: 1071400.3.1851_56.peg or 1071400.3.245_56.peg

113. Nisoldipine (M5) Glucuronide beta-glucuronidase
   H2O + Nisoldipine (M5) Glucuronide → D-glucuronate + H+ + Nisoldipine (M5)  (cytoplasm)
   Genes: 1071400.3.1851_56.peg or 1071400.3.245_56.peg

114. Norverapamil Glucuronide beta-glucuronidase
   H2O + H+ + Norverapamil Glucuronide → D-glucuronate + Norverapamil  (cytoplasm)
   Genes: 1071400.3.1851_56.peg or 1071400.3.245_56.peg

115. Nitrazepam Microbiota nitroreduction
   3 H+ + 3 NADPH + Nitrazepam, Benzalin, Neozepam ⇌ 7-Amino Nitrozepam + 2 H2O + 3 NADP+  (cytoplasm)
   Genes: 1071400.3.840.peg

116. N-Hydroxylated Phenacetin Glucuronide beta-glucuronidase
   N-Hydroxylated Phenacetin Glucuronide + H2O → N-Hydroxylated Phenacetin + D-glucuronate  (cytoplasm)
   Genes: 1071400.3.1851_56.peg or 1071400.3.245_56.peg

117. O-Desmethylepigalantamine Glucuronide beta-glucuronidase
   H2O + O-Desmethylepigalantamine Glucuronide → D-glucuronate + O-Desmethylepigalantamine  (cytoplasm)
   Genes: 1071400.3.1851_56.peg or 1071400.3.245_56.peg

118. O-Desmethylgalantamine Glucuronide beta-glucuronidase
   H2O + O-Desmethylgalantamine Glucuronide → D-glucuronate + O-Desmethylgalantamine  (cytoplasm)
   Genes: 1071400.3.1851_56.peg or 1071400.3.245_56.peg

119. Etravarine Monohydroxylated Glucuronide (M7) beta-glucuronidase
   H2O + Etravarine Monohydroxylated Glucuronide (M7) → D-glucuronate + H+ + Etravarine Monohydroxylated (M1, M2, M3)  (cytoplasm)
   Genes: 1071400.3.1851_56.peg or 1071400.3.245_56.peg

120. Phenobarbital O-Glucuronide beta-glucuronidase
   H2O + Phenobarbital O-Glucuronide → D-glucuronate + P-Hydroxyphenobarbital  (cytoplasm)
   Genes: 1071400.3.1851_56.peg or 1071400.3.245_56.peg

121. 3-(3-Hydroxyphenyl)Propionate Glucuronide beta-glucuronidase
   H2O + 3-(3-Hydroxyphenyl)Propionate Glucuronide → D-glucuronate + p-hydroxyphenylpropionic acid  (cytoplasm)
   Genes: 1071400.3.1851_56.peg or 1071400.3.245_56.peg

122. Phenacetin Glucuronide beta-glucuronidase
   H2O + Phenacetin Glucuronide → N-Hydroxylated Phenacetin + D-glucuronate  (cytoplasm)
   Genes: 1071400.3.1851_56.peg or 1071400.3.245_56.peg

123. Probenecid Acyl Beta-D-Glucuronide beta-glucuronidase
   H2O + Probenecid Acyl Beta-D-Glucuronide → D-glucuronate + H+ + Probenecid  (cytoplasm)
   Genes: 1071400.3.1851_56.peg or 1071400.3.245_56.peg

124. Prontosil Glucuronide beta-glucuronidase
   H2O + Prontosil Glucuronide → D-glucuronate + Prontosil  (cytoplasm)
   Genes: 1071400.3.1851_56.peg or 1071400.3.245_56.peg

125. Propranolol Glucuronide beta-glucuronidase
   H2O + Propranolol Glucuronide → D-glucuronate + Propranolol  (cytoplasm)
   Genes: 1071400.3.1851_56.peg or 1071400.3.245_56.peg

126. Paroxetine Mii Glucuronide beta-glucuronidase
   H2O + Paroxetine Mii Glucuronide → D-glucuronate + H+ + Paroxetine Mii  (cytoplasm)
   Genes: 1071400.3.1851_56.peg or 1071400.3.245_56.peg

127. Paroxetine Mi Glucuronide beta-glucuronidase
   H2O + Paroxetine Mi Glucuronide → D-glucuronate + H+ + Paroxetine Mi  (cytoplasm)
   Genes: 1071400.3.1851_56.peg or 1071400.3.245_56.peg

128. pitavastatin-glucuronide beta-glucuronidase
   2 H2O + pitavastatin-glucuronide → 2 D-glucuronate + 2 H+ + pitavastatin  (cytoplasm)
   Genes: 1071400.3.1851_56.peg or 1071400.3.245_56.peg

129. pravastatin glucuronide beta-glucuronidase
   H2O + pravastatin glucuronide → D-glucuronate + pravastatin  (cytoplasm)
   Genes: 1071400.3.1851_56.peg or 1071400.3.245_56.peg

130. Lactam N-Glucuronide Of R406 beta-glucuronidase
   H2O + Lactam N-Glucuronide Of R406 → D-glucuronate + H+ + R406  (cytoplasm)
   Genes: 1071400.3.1851_56.peg or 1071400.3.245_56.peg

131. Glucuronide R529 beta-glucuronidase
   H2O + Glucuronide R529 → D-glucuronate + H+ + R529  (cytoplasm)
   Genes: 1071400.3.1851_56.peg or 1071400.3.245_56.peg

132. Regorafenib-glucuronide beta-glucuronidase
   H2O + regorafenib-N-β-glucuronide → D-glucuronate + H+ + Regorafenib  (cytoplasm)
   Genes: 1071400.3.1851_56.peg or 1071400.3.245_56.peg

133. Repaglinide Acyl-Beta-D-Glucuronide beta-glucuronidase
   H2O + Repaglinide Acyl-Beta-D-Glucuronide → D-glucuronate + H+ + Repaglinide  (cytoplasm)
   Genes: 1071400.3.1851_56.peg or 1071400.3.245_56.peg

134. SKF 104557 Carbamyl Glucuronide beta-glucuronidase
   H2O + SKF 104557 Carbamyl Glucuronide → CO2 + D-glucuronate + H+ + SKF 104557 (N-Despropyl Ropinirole)  (cytoplasm)
   Genes: 1071400.3.1851_56.peg or 1071400.3.245_56.peg

135. SKF 96990 Glucuronide beta-glucuronidase
   H2O + SKF 96990 Glucuronide → D-glucuronate + SKF 96990  (cytoplasm)
   Genes: 1071400.3.1851_56.peg or 1071400.3.245_56.peg

136. SKF 89124 Glucuronide beta-glucuronidase
   H2O + SKF 89124 Glucuronide → D-glucuronate + Hydroxy Ropinirole  (cytoplasm)
   Genes: 1071400.3.1851_56.peg or 1071400.3.245_56.peg

137. rosuvastatin-glucuronide beta-glucuronidase
   2 H2O + rosuvastatin-glucuronide → 2 D-glucuronate + 2 H+ + rosuvastatin  (cytoplasm)
   Genes: 1071400.3.1851_56.peg or 1071400.3.245_56.peg

138. SCH 488128 beta-glucuronidase
   H2O + SCH 488128 → Ezetimibe + D-glucuronate  (cytoplasm)
   Genes: 1071400.3.1851_56.peg or 1071400.3.245_56.peg

139. SCH 57871 Glucuronide beta-glucuronidase
   H2O + SCH 57871 Glucuronide → D-glucuronate + SCH 57871  (cytoplasm)
   Genes: 1071400.3.1851_56.peg or 1071400.3.245_56.peg

140. Nw 1689 Acyl Glucuronide beta-glucuronidase
   H2O + Nw 1689 Acyl Glucuronide → D-glucuronate + H+ + Nw 1689 (N-Dealkylated Safinamide)  (cytoplasm)
   Genes: 1071400.3.1851_56.peg or 1071400.3.245_56.peg

141. Sulfathiazole Glucuronide beta-glucuronidase
   H2O + Sulfathiazole Glucuronide → D-glucuronate + Sulfathiazole  (cytoplasm)
   Genes: 1071400.3.1851_56.peg or 1071400.3.245_56.peg

142. simvastatin-acyl-glucuronide beta-glucuronidase
   H2O + simvastatin-acyl-glucuronide → D-glucuronate + H+ + simvastatin dihydroxy acid form  (cytoplasm)
   Genes: 1071400.3.1851_56.peg or 1071400.3.245_56.peg

143. 2-Sulfamoylacetylphenol Glucuronide beta-glucuronidase
   H2O + 2-Sulfamoylacetylphenol Glucuronide → D-glucuronate + H+ + 2-Sulfamoylacetylphenol  (cytoplasm)
   Genes: 1071400.3.1851_56.peg or 1071400.3.245_56.peg

144. SN38 glucuronide beta-glucuronidase
   H2O + SN38 glucuronide → D-glucuronate + H+ + SN-38  (cytoplasm)
   Genes: 1071400.3.1851_56.peg or 1071400.3.245_56.peg

145. Sulfinpyrazone Glucuronide beta-glucuronidase
   H2O + Sulfinpyrazone Glucuronide → D-glucuronate + Sulfinpyrazone  (cytoplasm)
   Genes: 1071400.3.1851_56.peg or 1071400.3.245_56.peg

146. Sulfinpyrazone Sulfone Glucuronide beta-glucuronidase
   H2O + Sulfinpyrazone Sulfone Glucuronide → D-glucuronate + Sulfinpyrazone Sulfone  (cytoplasm)
   Genes: 1071400.3.1851_56.peg or 1071400.3.245_56.peg

147. Sitagliptin M3 (Ether Glucuronide Conjugate Of A Hydroxylated Derivative) beta-glucuronidase
   H2O + Sitagliptin M3 (Ether Glucuronide Conjugate Of A Hydroxylated Derivative) → D-glucuronate + Sitagliptin  (cytoplasm)
   Genes: 1071400.3.1851_56.peg or 1071400.3.245_56.peg

148. Sitagliptin M4 (N-Carbomyl Glucuronide Conjugate) beta-glucuronidase
   H2O + H+ + Sitagliptin M4 (N-Carbomyl Glucuronide Conjugate) → CO2 + D-glucuronate + Sitagliptin  (cytoplasm)
   Genes: 1071400.3.1851_56.peg or 1071400.3.245_56.peg

149. S-4-Hydroxywarfarin Glucuronate beta-glucuronidase
   S-4-Hydroxywarfarin Glucuronate + H2O → S-4-Hydroxywarfarin + D-glucuronate + 2 H+  (cytoplasm)
   Genes: 1071400.3.1851_56.peg or 1071400.3.245_56.peg

150. S-6-Hydroxywarfarin Glucuronate beta-glucuronidase
   S-6-Hydroxywarfarin Glucuronate + H2O → S-6-Hydroxywarfarin + D-glucuronate + 2 H+  (cytoplasm)
   Genes: 1071400.3.1851_56.peg or 1071400.3.245_56.peg

151. N-(2-Methyl-3-Chlorophenyl)-Anthranilic Acid beta-glucuronidase
   H2O + N-(2-Methyl-3-Chlorophenyl)-Anthranilic Acid → D-glucuronate + H+ + Tolfenamic Acid  (cytoplasm)
   Genes: 1071400.3.1851_56.peg or 1071400.3.245_56.peg

152. Troglitazone Glucuronide beta-glucuronidase
   H2O + Troglitazone Glucuronide → D-glucuronate + Troglitazone  (cytoplasm)
   Genes: 1071400.3.1851_56.peg or 1071400.3.245_56.peg

153. N-(2-Hydroxymethyl-3-Chlorophenyl)-Anthranilic Acid beta-glucuronidase
   H2O + N-(2-Hydroxymethyl-3-Chlorophenyl)-Anthranilic Acid → D-glucuronate + H+ + Tolfenamic Acid 2  (cytoplasm)
   Genes: 1071400.3.1851_56.peg or 1071400.3.245_56.peg

154. N-(2-Hydroxymethyl-3-Chloro-4-Hydroxyphenyl)-Anthranilic Acid beta-glucuronidase
   H2O + N-(2-Hydroxymethyl-3-Chloro-4-Hydroxyphenyl)-Anthranilic Acid → D-glucuronate + H+ + Tolfenamic Acid 2A  (cytoplasm)
   Genes: 1071400.3.1851_56.peg or 1071400.3.245_56.peg

155. N-(2-Formyl-3-Chlorophenyl) Anthranilic Acid beta-glucuronidase
   H2O + N-(2-Formyl-3-Chlorophenyl) Anthranilic Acid → D-glucuronate + H+ + Tolfenamic Acid 3  (cytoplasm)
   Genes: 1071400.3.1851_56.peg or 1071400.3.245_56.peg

156. Tolfenamic Acid M4A beta-glucuronidase
   H2O + Tolfenamic Acid M4A → D-glucuronate + H+ + Tolfenamic Acid 1A  (cytoplasm)
   Genes: 1071400.3.1851_56.peg or 1071400.3.245_56.peg

157. N-(2-Methyl-3- Chloro-4-Hydroxyphenyl)-Anthranilic Acid beta-glucuronidase
   H2O + N-(2-Methyl-3- Chloro-4-Hydroxyphenyl)-Anthranilic Acid → D-glucuronate + H+ + Tolfenamic Acid 1A  (cytoplasm)
   Genes: 1071400.3.1851_56.peg or 1071400.3.245_56.peg

158. Tolfenamic Acid M5A beta-glucuronidase
   H2O + Tolfenamic Acid M5A → D-glucuronate + Tolfenamic Acid 1B  (cytoplasm)
   Genes: 1071400.3.1851_56.peg or 1071400.3.245_56.peg

159. Tolfenamic Acid M5B beta-glucuronidase
   H2O + Tolfenamic Acid M5B → D-glucuronate + N-(2-Methyl-3-Chloro-5-Hydroxyphenyl)-Anthranilic Acid  (cytoplasm)
   Genes: 1071400.3.1851_56.peg or 1071400.3.245_56.peg

160. N-(2-Methyl-3-Chloro-5-Hydroxyphenyl)-Anthranilic Acid beta-glucuronidase
   H2O + N-(2-Methyl-3-Chloro-5-Hydroxyphenyl)-Anthranilic Acid → D-glucuronate + H+ + Tolfenamic Acid 1B  (cytoplasm)
   Genes: 1071400.3.1851_56.peg or 1071400.3.245_56.peg

161. N-(2-Carboxy-3-Chlorophenyl)-Anthranilic Acid beta-glucuronidase
   H2O + N-(2-Carboxy-3-Chlorophenyl)-Anthranilic Acid → D-glucuronate + H+ + Tolfenamic Acid 4  (cytoplasm)
   Genes: 1071400.3.1851_56.peg or 1071400.3.245_56.peg

162. N-(2-Methyl-3-Chloro-4-Metoxyphenyl)-Anthranilic Acid beta-glucuronidase
   H2O + N-(2-Methyl-3-Chloro-4-Metoxyphenyl)-Anthranilic Acid → D-glucuronate + H+ + Tolfenamic Acid 1X  (cytoplasm)
   Genes: 1071400.3.1851_56.peg or 1071400.3.245_56.peg

163. Telmisartan Glucuronide beta-glucuronidase
   H2O + Telmisartan Glucuronide → D-glucuronate + H+ + Telmisartan  (cytoplasm)
   Genes: 1071400.3.1851_56.peg or 1071400.3.245_56.peg

164. Tolcapone N-Acetyl Amino Glucuronide beta-glucuronidase
   H2O + Tolcapone N-Acetyl Amino Glucuronide → D-glucuronate + Tolcapone N-Acetyl Amino Metabolite  (cytoplasm)
   Genes: 1071400.3.1851_56.peg or 1071400.3.245_56.peg

165. Tolcapone Amine Glucuronide beta-glucuronidase
   H2O + Tolcapone Amine Glucuronide → D-glucuronate + Tolcapone Amine Derivative  (cytoplasm)
   Genes: 1071400.3.1851_56.peg or 1071400.3.245_56.peg

166. Tolcapone 3-Beta-D-Glucuronide beta-glucuronidase
   H2O + Tolcapone 3-Beta-D-Glucuronide → D-glucuronate + Tolcapone  (cytoplasm)
   Genes: 1071400.3.1851_56.peg or 1071400.3.245_56.peg

167. Tempol 1-O-Glucuronide And 4-O-Glucoside beta-glucuronidase
   H2O + Tempol 1-O-Glucuronide And 4-O-Glucoside → D-glucuronate + H+ + Tempol 4-O-Glucoside  (cytoplasm)
   Genes: 1071400.3.1851_56.peg or 1071400.3.245_56.peg

168. Tempol 4-O-Glucuronide beta-glucuronidase
   H2O + Tempol 4-O-Glucuronide → D-glucuronate + H+ + Tempol Hydroxylamine  (cytoplasm)
   Genes: 1071400.3.1851_56.peg or 1071400.3.245_56.peg

169. thiomethyl-sulphoxide-acetaminophen-glucuronide beta-glucuronidase
   H2O + thiomethyl-sulphoxide-acetaminophen-glucuronide → D-glucuronate + thiomethyl-sulphoxide-conjugate-acetaminophen  (cytoplasm)
   Genes: 1071400.3.1851_56.peg or 1071400.3.245_56.peg

170. Eltrombopag M3 (Glucuronide Conjugate) beta-glucuronidase
   2 S-Adenosyl-L-homocysteine + Eltrombopag M3 (Glucuronide Conjugate) + 4 H+ + 2 NADH → 2 S-Adenosyl-L-methionine + D-glucuronate + 2 NAD+ + Sb-611855 (Intermediate Of M3)  (cytoplasm)
   Genes: 1071400.3.1851_56.peg or 1071400.3.245_56.peg

171. glucuronide-conjugate of 3-methoxy-acetaminophen beta-glucuronidase
   S-Adenosyl-L-methionine + glucuronide-conjugate of 3-methoxy-acetaminophen + H2O → 3-methoxy-acetaminophen + S-Adenosyl-L-homocysteine + D-glucuronate + H+  (cytoplasm)
   Genes: 1071400.3.1851_56.peg or 1071400.3.245_56.peg